One subsystem of EMBL GEMs Clostridium autoethanogenum DSM 10061, a genome-scale metabolic model of Clostridium autoethanogenum DSM 10061: 16 reactions and 18 genes.
The model file names no subsystems; reactions are grouped by the subsystem or pathway that their identifiers have in BiGG, VMH, KEGG or MetaCyc, so a group may be only a fragment of its pathway.

1. Allantoate amidinohydrolase  reversible, EC 3.5.3.4
   Allantoate + H2O ⇌ (-)-Ureidoglycolate + Urea  (cytosol)
   Genes: WP_029702400.1

2. N-Formyl-L-glutamate amidohydrolase, EC 3.5.1.68
   H2O + N-Formyl-L-glutamate → Formate + L-Glutamate + 2 H+  (cytosol)
   Genes: WP_081442061.1

3. Histidinol-phosphate transaminase, EC 2.6.1.9
   L-Glutamate + 3-(Imidazol-4-yl)-2-oxopropyl phosphate → 2-Oxoglutarate + L-Histidinol phosphate  (cytosol)
   Genes: WP_013237837.1

4. Histidinol-phosphatase, EC 3.1.3.15
   H2O + L-Histidinol phosphate → L-Histidinol + Phosphate  (cytosol)
   Genes: WP_023163080.1

5. Histidinol dehydrogenase, EC 1.1.1.23
   H2O + L-Histidinol + 2 NAD+ → 3 H+ + L-Histidine + 2 NADH  (cytosol)
   Genes: WP_013237833.1

6. Histidase r, EC 4.3.1.3
   L-Histidine → Ammonium + Urocanate  (cytosol)
   Genes: WP_013238796.1 or WP_013239913.1

7. Urocanase, EC 4.2.1.49
   H2O + Urocanate → 4-Imidazolone-5-propanoate  (cytosol)
   Genes: WP_023161726.1

8. Imidazolonepropionase, EC 3.5.2.7
   H2O + 4-Imidazolone-5-propanoate → H+ + N-Formimidoyl-L-glutamate  (cytosol)
   Genes: WP_023161725.1

9. Formimidoylglutamase, EC 3.5.3.8
   H+ + H2O + N-Formimidoyl-L-glutamate → L-Glutamate + Formamide  (cytosol)
   Genes: WP_013238792.1

10. Phosphoribosylpyrophosphate synthetase, EC 2.7.6.1
   ATP + Alpha-D-Ribose 5-phosphate ⇌ AMP + H+ + 5-Phospho-alpha-D-ribose 1-diphosphate  (cytosol)
   Genes: WP_013240749.1

11. ATP phosphoribosyltransferase, EC 2.4.2.17
   ATP + 5-Phospho-alpha-D-ribose 1-diphosphate → Diphosphate + 1-(5-Phosphoribosyl)-ATP  (cytosol)
   Genes: WP_023163075.1

12. Phosphoribosyl-ATP pyrophosphatase, EC 3.6.1.31
   H2O + 1-(5-Phosphoribosyl)-ATP → H+ + Diphosphate + 1-(5-Phosphoribosyl)-AMP  (cytosol)
   Genes: WP_013237840.1

13. Phosphoribosyl-AMP cyclohydrolase, EC 3.5.4.19
   H2O + 1-(5-Phosphoribosyl)-AMP → 1-(5-Phosphoribosyl)-5-[(5-phosphoribosylamino)methylideneamino]imidazole-4-carboxamide  (cytosol)
   Genes: WP_013237839.1

14. 1-(5-phosphoribosyl)-5-[(5-phosphoribosylamino)methylideneamino)imidazole-4-carboxamide isomerase, EC 5.3.1.16
   1-(5-Phosphoribosyl)-5-[(5-phosphoribosylamino)methylideneamino]imidazole-4-carboxamide ⇌ 5-[(5-phospho-1-deoxyribulos-1-ylamino)methylideneamino]-1-(5-phosphoribosyl)imidazole-4-carboxamide  (cytosol)
   Genes: WP_013237836.1

15. Imidazole-glycerol-3-phosphate synthase, EC 4.1.3.-
   L-Glutamine + 5-[(5-phospho-1-deoxyribulos-1-ylamino)methylideneamino]-1-(5-phosphoribosyl)imidazole-4-carboxamide → 5-Amino-1-(5-Phospho-D-ribosyl)imidazole-4-carboxamide + D-erythro-1-(Imidazol-4-yl)glycerol 3-phosphate + L-Glutamate + H+  (cytosol)
   Genes: WP_013237835.1 and WP_013237838.1

16. Imidazoleglycerol-phosphate dehydratase, EC 4.2.1.19
   D-erythro-1-(Imidazol-4-yl)glycerol 3-phosphate → H2O + 3-(Imidazol-4-yl)-2-oxopropyl phosphate  (cytosol)
   Genes: WP_023163076.1

Genes: WP_029702400.1, WP_023163075.1, WP_013238792.1, WP_013238796.1, WP_013239913.1, WP_013237833.1, WP_023163080.1, WP_013237837.1, WP_013237835.1, WP_013237838.1, WP_023163076.1, WP_023161725.1, WP_081442061.1, WP_013237839.1, WP_013237840.1, WP_013237836.1, WP_013240749.1, WP_023161726.1

Subsystem: Histidine metabolism